Organism: Hordeum vulgare
Source: MapMan bin assignment (PLAZA 5.0)

Genes assigned to this bin (1):
- Horvu_MOREX_3H01G405900

MapMan bin: Photosynthesis > photophosphorylation > photosystem I > assembly and maintenance > assembly factor (HCF101)
Identifier: 1.1.4.3.1
Parent bin: Photosynthesis > photophosphorylation > photosystem I > assembly and maintenance
